Organism: Methylotuvimicrobium buryatense. Proteins placed by automatic annotation (unreviewed entries).

Sub-pathway: glutathione from L-cysteine and L-glutamate
Step 1 of 2: glutamate--cysteine ligase (EC 6.3.2.2). Genes: gshA (EQU24_07115, A0A4P9ULH9)
  L-cysteine + L-glutamate + ATP = gamma-L-glutamyl-L-cysteine + ADP + phosphate + H(+) [RHEA:13285]
Step 2 of 2: glutathione synthase (EC 6.3.2.3). Genes: gshB (EQU24_21025, A0A4P9USD4)
  gamma-L-glutamyl-L-cysteine + glycine + ATP = glutathione + ADP + phosphate + H(+) [RHEA:13557]

Pathway: glutathione biosynthesis (sulfur metabolism) in Methylotuvimicrobium buryatense.
